Pathway: Aminoacyl-tRNA biosynthesis - Gordonia insulae
KEGG pathway gom00970
Organism: Gordonia insulae (Prokaryotes > Bacteria > Actinomycetota > Gordonia)
Projected from a reference pathway through KEGG orthologs, so not all of it need apply to this organism.
Class: Genetic Information Processing > Translation

Reactions:
  L-Tyrosine => L-Tyrosyl-tRNA(Tyr). ATP + L-Tyrosine + tRNA(Tyr) <=> AMP + Diphosphate + L-Tyrosyl-tRNA(Tyr) (R02918, EC 6.1.1.1). Catalysed by tyrosyl-tRNA synthetase: tyrS (D7316_00446).
  L-Alanine => L-Alanyl-tRNA. ATP + L-Alanine + tRNA(Ala) <=> AMP + Diphosphate + L-Alanyl-tRNA (R03038, EC 6.1.1.7). Catalysed by alanyl-tRNA synthetase: alaS_1 (D7316_00845), alaS_2 (D7316_05021).
  L-Arginine => L-Arginyl-tRNA(Arg). ATP + L-Arginine + tRNA(Arg) <=> AMP + Diphosphate + L-Arginyl-tRNA(Arg) (R03646, EC 6.1.1.19). Catalysed by arginyl-tRNA synthetase: argS (D7316_01358).
  L-Asparaginyl-tRNA(Asn) => L-Aspartyl-tRNA(Asn). L-Asparaginyl-tRNA(Asn) + L-Glutamate + Orthophosphate + ADP <=> L-Aspartyl-tRNA(Asn) + L-Glutamine + ATP + H2O (R04212, EC 6.3.5.6). Catalysed by aspartyl-tRNA(Asn)/glutamyl-tRNA(Gln) amidotransferase subunit A: aam (D7316_04403), gatA_2 (D7316_05444); aspartyl-tRNA(Asn)/glutamyl-tRNA(Gln) amidotransferase subunit B: gatB (D7316_05451); aspartyl-tRNA(Asn)/glutamyl-tRNA(Gln) amidotransferase subunit C: gatC (D7316_05443).
  L-Cysteine => L-Cysteinyl-tRNA(Cys). ATP + L-Cysteine + tRNA(Cys) <=> AMP + Diphosphate + L-Cysteinyl-tRNA(Cys) (R03650, EC 6.1.1.16). Catalysed by cysteinyl-tRNA synthetase: cysS (D7316_04559).
  Glutaminyl-tRNA => L-Glutamyl-tRNA(Gln). Glutaminyl-tRNA + L-Glutamate + Orthophosphate + ADP <=> L-Glutamyl-tRNA(Gln) + L-Glutamine + ATP + H2O (R03905, EC 6.3.5.7). Catalysed by aspartyl-tRNA(Asn)/glutamyl-tRNA(Gln) amidotransferase subunit A: aam, gatA_2; aspartyl-tRNA(Asn)/glutamyl-tRNA(Gln) amidotransferase subunit B: gatB; aspartyl-tRNA(Asn)/glutamyl-tRNA(Gln) amidotransferase subunit C: gatC.
  Glycine => Glycyl-tRNA(Gly). ATP + Glycine + tRNA(Gly) <=> AMP + Diphosphate + Glycyl-tRNA(Gly) (R03654, EC 6.1.1.14). Catalysed by glycyl-tRNA synthetase: glyQS (D7316_00126).
  L-Histidine => L-Histidyl-tRNA(His). ATP + L-Histidine + tRNA(His) <=> AMP + Diphosphate + L-Histidyl-tRNA(His) (R03655, EC 6.1.1.21). Catalysed by histidyl-tRNA synthetase: hisS (D7316_00836).
  L-Isoleucine => L-Isoleucyl-tRNA(Ile). ATP + L-Isoleucine + tRNA(Ile) <=> AMP + Diphosphate + L-Isoleucyl-tRNA(Ile) (R03656, EC 6.1.1.5). Catalysed by isoleucyl-tRNA synthetase: ileS (D7316_00285).
  L-Leucine => L-Leucyl-tRNA. ATP + L-Leucine + tRNA(Leu) <=> AMP + Diphosphate + L-Leucyl-tRNA (R03657, EC 6.1.1.4). Catalysed by leucyl-tRNA synthetase: leuS (D7316_03596).
  L-Lysine => L-Lysyl-tRNA. ATP + L-Lysine + tRNA(Lys) <=> AMP + Diphosphate + L-Lysyl-tRNA (R03658, EC 6.1.1.6). Catalysed by lysyl-tRNA synthetase, class II: lysX (D7316_03531), lysS1 (D7316_04484).
  L-Methionine => L-Methionyl-tRNA. ATP + L-Methionine + tRNA(Met) <=> AMP + Diphosphate + L-Methionyl-tRNA (R03659, EC 6.1.1.10). Catalysed by methionyl-tRNA synthetase: metG (D7316_01762).
  L-Methionyl-tRNA + 10-Formyltetrahydrofolate <=> Tetrahydrofolate + N-Formylmethionyl-tRNA (R03940, EC 2.1.2.9). Catalysed by methionyl-tRNA formyltransferase: fmt_1 (D7316_00874), fmt_2 (D7316_02890).
  L-Phenylalanine => L-Phenylalanyl-tRNA(Phe). ATP + L-Phenylalanine + tRNA(Phe) <=> AMP + Diphosphate + L-Phenylalanyl-tRNA(Phe) (R03660, EC 6.1.1.20). Catalysed by phenylalanyl-tRNA synthetase alpha chain: pheS (D7316_00434); phenylalanyl-tRNA synthetase beta chain: pheT (D7316_00435).
  L-Proline => L-Prolyl-tRNA(Pro). ATP + L-Proline + tRNA(Pro) <=> AMP + Diphosphate + L-Prolyl-tRNA(Pro) (R03661, EC 6.1.1.15). Catalysed by prolyl-tRNA synthetase: proS (D7316_00665).
  L-Serine => L-Seryl-tRNA(Ser). ATP + L-Serine + tRNA(Ser) <=> AMP + Diphosphate + L-Seryl-tRNA(Ser) (R03662, EC 6.1.1.11). Catalysed by seryl-tRNA synthetase: serS (D7316_03488).
  L-Threonine => L-Threonyl-tRNA(Thr). ATP + L-Threonine + tRNA(Thr) <=> AMP + Diphosphate + L-Threonyl-tRNA(Thr) (R03663, EC 6.1.1.3). Catalysed by threonyl-tRNA synthetase: thrS (D7316_00812).
  L-Tryptophan => L-Tryptophanyl-tRNA(Trp). ATP + L-Tryptophan + tRNA(Trp) <=> AMP + Diphosphate + L-Tryptophanyl-tRNA(Trp) (R03664, EC 6.1.1.2). Catalysed by tryptophanyl-tRNA synthetase: trpS (D7316_01497).
  L-Valine => L-Valyl-tRNA(Val). ATP + L-Valine + tRNA(Val) <=> AMP + Diphosphate + L-Valyl-tRNA(Val) (R03665, EC 6.1.1.9). Catalysed by valyl-tRNA synthetase: valS (D7316_00566).
  L-Aspartate => L-Aspartyl-tRNA(Asp). tRNA(Asp) + L-Aspartate + ATP <=> L-Aspartyl-tRNA(Asp) + Diphosphate + AMP (R05577, EC 6.1.1.12). Catalysed by aspartyl-tRNA synthetase: aspS (D7316_00839).
  L-Glutamate => L-Glutamyl-tRNA(Glu). tRNA(Glu) + L-Glutamate + ATP <=> L-Glutamyl-tRNA(Glu) + Diphosphate + AMP (R05578, EC 6.1.1.17). Catalysed by glutamyl-tRNA synthetase: gltX_1 (D7316_03314), gltX_2 (D7316_05469).
  L-Serine => L-Seryl-tRNA(Sec). ATP + L-Serine + tRNA(Sec) <=> AMP + Diphosphate + L-Seryl-tRNA(Sec) (R08218, EC 6.1.1.11). Catalysed by seryl-tRNA synthetase: serS.

Other genes on the map:
  D7316_01795: tRNA-Ala [K14218]
  D7316_03644: tRNA-Ala [K14218]
  D7316_05254: tRNA-Ala [K14218]
  D7316_00532: tRNA-Arg [K14219]
  D7316_01363: tRNA-Arg [K14219]
  D7316_01895: tRNA-Arg [K14219]
  D7316_03350: tRNA-Arg [K14219]
  D7316_00137: tRNA-Asn [K14220]
  D7316_02240: tRNA-Asp [K14221]
  D7316_00803: tRNA-Cys [K14222]
  D7316_01702: tRNA-Gln [K14223]
  D7316_05470: tRNA-Gln [K14223]
  D7316_02241: tRNA-Glu [K14224]
  D7316_05471: tRNA-Glu [K14224]
  D7316_00558: tRNA-Gly [K14225]
  D7316_00804: tRNA-Gly [K14225]
  D7316_04175: tRNA-Gly [K14225]
  D7316_00522: tRNA-His [K14226]
  D7316_03643: tRNA-Ile [K14227]
  D7316_00390: tRNA-Leu [K14228]
  D7316_00485: tRNA-Leu [K14228]
  D7316_00972: tRNA-Leu [K14228]
  D7316_01642: tRNA-Leu [K14228]
  D7316_03665: tRNA-Leu [K14228]
  D7316_00513: tRNA-Lys [K14229]
  D7316_02243: tRNA-Lys [K14229]
  D7316_00132: tRNA-Met [K14230]
  D7316_04773: tRNA-Met [K14230]
  D7316_05214: tRNA-Met [K14230]
  D7316_02239: tRNA-Phe [K14231]
  D7316_00559: tRNA-Pro [K14232]
  D7316_01299: tRNA-Pro [K14232]
  D7316_04016: tRNA-Pro [K14232]
  D7316_03339: tRNA-Ser [K14233]
  D7316_03351: tRNA-Ser [K14233]
  D7316_03376: tRNA-Ser [K14233]
  D7316_03944: tRNA-Ser [K14233]
  D7316_02694: tRNA-Thr [K14234]
  D7316_04075: tRNA-Thr [K14234]
  D7316_04772: tRNA-Thr [K14234]
  D7316_04778: tRNA-Trp [K14235]
  D7316_04771: tRNA-Tyr [K14236]
  D7316_00158: tRNA-Val [K14237]
  D7316_00802: tRNA-Val [K14237]
  D7316_00805: tRNA-Val [K14237]
